A KEGG organism pathway
Organism: Marinomonas primoryensis (Prokaryotes > Bacteria > other Gammaproteobacteria > Marinomonas)
The steps and any description are KEGG's general ones. This genome's genes are matched to them by orthology.

Reactions
  L-Glutamate => L-Glutamyl 5-phosphate. ATP + L-Glutamate <=> ADP + L-Glutamyl 5-phosphate (R00239, EC 2.7.2.11). Catalysed by glutamate 5-kinase: proB (MP3633_3588).
  L-Glutamyl 5-phosphate => L-Glutamate 5-semialdehyde. L-Glutamate 5-semialdehyde + Orthophosphate + NADP+ <=> L-Glutamyl 5-phosphate + NADPH + H+ (R03313, EC 1.2.1.41). Catalysed by glutamate-5-semialdehyde dehydrogenase: proA (MP3633_1355).

The pathway described above: Carbapenem biosynthesis - Marinomonas primoryensis
KEGG pathway mpri00332
Class: Metabolism > Biosynthesis of other secondary metabolites

Carbapenems are broad-spectrum beta-lactam antibiotics, which are often considered as the antibiotics of last resort. A naturally occurring carbapenem, thienamycin, was first discovered in Streptomyces cattleya. This diagram shows how a simple carbapenem, carbapenem-3-carboxylate, is synthesized from malonyl-CoA and pyrroline-5-carboxylate. For structurally complex carbapenems, such as thienamycin, olivanic acid, epi-thienamycin and carbapenems of the OA-6129 group, uncertainty remains about the mechanism and timing for the inversion of the C-5 carbapenam bridgehead, the desaturation of the C-2/C-3 bond and the attachment of the C-2 and C-6 side chains.
